Organism: Paragonimus heterotremus. Proteins placed by automatic annotation (unreviewed entries).

Sub-pathway: isopentenyl diphosphate from (R)-mevalonate
Step 1 of 3: mevalonate kinase (EC 2.7.1.36). Genes: PHET_08817 (A0A8J4SVU5)
  (R)-mevalonate + ATP = (R)-5-phosphomevalonate + ADP + H(+) [RHEA:17065]

Not placed at a step:
Other members. Genes: PHET_10238 (A0A8J4SQS6)

Pathway: isopentenyl diphosphate biosynthesis via mevalonate pathway (isoprenoid biosynthesis) in Paragonimus heterotremus.
